Organism: Puccinia striiformis f. sp. tritici PST-78. Proteins placed by automatic annotation (unreviewed entries).

Member: tetrahydrofolate synthase (EC 6.3.2.17). Genes: PSTG_06981 (A0A0L0VK86)
  (6S)-5,6,7,8-tetrahydrofolyl-(gamma-L-Glu)(n) + L-glutamate + ATP = (6S)-5,6,7,8-tetrahydrofolyl-(gamma-L-Glu)(n+1) + ADP + phosphate + H(+) [RHEA:10580]
Member: dihydrofolate synthase (EC 6.3.2.12). Genes: PSTG_11772 (A0A0L0V6H1)
  7,8-dihydropteroate + L-glutamate + ATP = 7,8-dihydrofolate + ADP + phosphate + H(+) [RHEA:23584]

Pathway: tetrahydrofolylpolyglutamate biosynthesis (cofactor biosynthesis) in Puccinia striiformis f. sp. tritici PST-78.
